# Photosynthesis > photophosphorylation > photosystem II > photosynthetic acclimation > non-photochemical quenching (NPQ) > qE/qZ-type quenching > regulatory protein (FLAP1)

Organism: Anthoceros agrestis
Source: MapMan bin assignment (PLAZA 5.0)

Genes assigned to this bin (1):
- AagrBONN_evm.TU.Sc2ySwM_368.470

Identifier: 1.1.1.5.3.1.4
Parent bin: Photosynthesis > photophosphorylation > photosystem II > photosynthetic acclimation > non-photochemical quenching (NPQ) > qE/qZ-type quenching
